Pathway: One carbon pool by folate - Catenulispora acidiphila
KEGG pathway cai00670
Organism: Catenulispora acidiphila (Prokaryotes > Bacteria > Actinomycetota > Catenulispora)
Projected from a reference pathway through KEGG orthologs, so not all of it need apply to this organism.
Class: Metabolism > Metabolism of cofactors and vitamins

## Methionine degradation (module M00035, partly present)
1. L-Methionine => S-Adenosyl-L-methionine. Orthophosphate + Diphosphate + S-Adenosyl-L-methionine <=> ATP + L-Methionine + H2O (R00177, EC 2.5.1.6). Catalysed by S-adenosylmethionine synthetase: Caci_5342.
2. S-Adenosyl-L-methionine => S-Adenosyl-L-homocysteine. S-Adenosyl-L-methionine + DNA cytosine <=> S-Adenosyl-L-homocysteine + 5-Methylcytosine in DNA (R04858, EC 2.1.1.37). Catalysed by DNA (cytosine-5)-methyltransferase 1: Caci_4058.
3. S-Adenosyl-L-homocysteine => L-Homocysteine. Reaction R00192. No gene is listed for this step.
4. L-Serine + L-Homocysteine => L-Cystathionine. L-Serine + L-Homocysteine <=> L-Cystathionine + H2O (R01290, EC 4.2.1.22). Catalysed by cystathionine beta-synthase: Caci_0644.

## Further reactions
- Tetrahydrofolate <=> 5,10-Methylenetetrahydrofolate. 5,10-Methylenetetrahydrofolate + Glycine + H2O <=> Tetrahydrofolate + L-Serine (R00945, EC 2.1.2.1). Catalysed by glycine hydroxymethyltransferase: Caci_1644.
- 5-Methyltetrahydrofolate <=> Tetrahydrofolate. 5-Methyltetrahydrofolate + L-Homocysteine <=> Tetrahydrofolate + L-Methionine (R00946, EC 2.1.1.13). Catalysed by 5-methyltetrahydrofolate--homocysteine methyltransferase: Caci_5363.
- Tetrahydrofolate <=> 5,10-Methylenetetrahydrofolate. [Protein]-S8-aminomethyldihydrolipoyllysine + Tetrahydrofolate <=> Dihydrolipoylprotein + 5,10-Methylenetetrahydrofolate + Ammonia (R04125, EC 2.1.2.10). Catalysed by glycine cleavage system T protein (aminomethyltransferase): Caci_1835.
- 5,10-Methylenetetrahydrofolate <=> Dihydrofolate. dUMP + 5,10-Methylenetetrahydrofolate <=> Dihydrofolate + dTMP (R02101, EC 2.1.1.45). Catalysed by thymidylate synthase: Caci_5812.
- 5,10-Methylenetetrahydrofolate <=> Tetrahydrofolate. 5,10-Methylenetetrahydrofolate + dUMP + NADPH + H+ <=> Tetrahydrofolate + dTMP + NADP+ (R06613, EC 2.1.1.148). Catalysed by thymidylate synthase (FAD): Caci_7860.
- 5,10-Methylenetetrahydrofolate => 5-Methyltetrahydrofolate. 5-Methyltetrahydrofolate + NAD+ <=> 5,10-Methylenetetrahydrofolate + NADH + H+ (R07168, EC 1.5.1.54). Catalysed by methylenetetrahydrofolate reductase (NADH): Caci_1572.
- 5,10-Methenyltetrahydrofolate => Folinic acid. Folinic acid <=> 5,10-Methenyltetrahydrofolate + H2O (R02300, EC 2.1.2.10). Catalysed by glycine cleavage system T protein (aminomethyltransferase): Caci_1835.
- Folinic acid => 5,10-Methenyltetrahydrofolate. ATP + Folinic acid + H+ <=> ADP + Orthophosphate + 5,10-Methenyltetrahydrofolate (R02301, EC 6.3.3.2). Catalysed by 5-formyltetrahydrofolate cyclo-ligase: Caci_0110.
- 5,10-Methenyltetrahydrofolate => Tetrahydrofolate. 5'-Phosphoribosylglycinamide + 5,10-Methenyltetrahydrofolate + H2O <=> 5'-Phosphoribosyl-N-formylglycinamide + Tetrahydrofolate (R04326, EC 2.1.2.2). Catalysed by phosphoribosylglycinamide formyltransferase 1: Caci_7981.
- 10-Formyltetrahydrofolate => Tetrahydrofolate. 10-Formyltetrahydrofolate + H2O <=> Formate + Tetrahydrofolate (R00944, EC 3.5.1.10). Catalysed by formyltetrahydrofolate deformylase: Caci_8736.
- 10-Formyltetrahydrofolate <=> Tetrahydrofolate. 10-Formyltetrahydrofolate + 5'-Phosphoribosylglycinamide <=> Tetrahydrofolate + 5'-Phosphoribosyl-N-formylglycinamide (R04325, EC 2.1.2.2). Catalysed by phosphoribosylglycinamide formyltransferase 1: Caci_7981.
- 10-Formyltetrahydrofolate <=> Tetrahydrofolate. 10-Formyltetrahydrofolate + 1-(5'-Phosphoribosyl)-5-amino-4-imidazolecarboxamide <=> Tetrahydrofolate + 1-(5'-Phosphoribosyl)-5-formamido-4-imidazolecarboxamide (R04560, EC 2.1.2.3). Catalysed by phosphoribosylaminoimidazolecarboxamide formyltransferase / IMP cyclohydrolase: Caci_7980.

## Other genes on the map
- Caci_4780: glycine cleavage system P protein (glycine dehydrogenase) [K00281; EC 1.4.4.2]
- Caci_2032: glycine cleavage system P protein (glycine dehydrogenase) subunit 1 [K00282; EC 1.4.4.2]
- Caci_2033: glycine cleavage system P protein (glycine dehydrogenase) subunit 2 [K00283; EC 1.4.4.2]
- Caci_1830: dihydrolipoyl dehydrogenase [K00382; EC 1.8.1.4]
- Caci_2479: dihydrolipoyl dehydrogenase [K00382; EC 1.8.1.4]
- Caci_3127: glycine cleavage system H protein [K02437]

## Modules complete in this genome
- Glycine cleavage system (M00621)
